A KEGG organism pathway
Organism: Actinocatenispora sera (Prokaryotes > Bacteria > Actinomycetota > Actinocatenispora)
The steps and any description are KEGG's general ones. This genome's genes are matched to them by orthology.

Genes
  secD (Asera_47160): protein translocase subunit SecD [K03072]
  secF (Asera_47150): protein-export membrane protein SecF [K03074]
  Asera_20810: hypothetical protein [K03073]
  secG (Asera_48930): preprotein translocase subunit SecG [K03075]
  secY (Asera_21270): protein translocase subunit SecY [K03076]
  Asera_47170: hypothetical protein [K03210]
  Asera_11650: hypothetical protein [K03217]
  secA_1 (Asera_52260): protein translocase subunit SecA [K03070; EC 7.4.2.8]
  secA_2 (Asera_64700): protein translocase subunit SecA [K03070; EC 7.4.2.8]
  ftsY (Asera_52280): signal recognition particle receptor FtsY [K03110]
  ffh (Asera_52220): signal recognition particle protein [K03106; EC 3.6.5.4]
  tatA (Asera_43540): Sec-independent protein translocase protein TatA [K03116]
  tatB (Asera_31080): sec-independent protein translocase protein TatB [K03117]
  tatC (Asera_43550): Sec-independent protein translocase protein TatC [K03118]

Name of this pathway: Bacterial secretion system - Actinocatenispora sera
KEGG pathway aser03070
Class: Environmental Information Processing > Membrane transport
